indole-3-acetate inactivation VIII

Organism: Dioscorea rotundata
Source: DrotundataCyc enzyme list, placed on PMN pathways by enzyme name (computationally predicted pathway/genome database)

Steps:
1. (indol-3-yl)acetate + L-phenylalanine + ATP => H+ + indole-3-acetyl-phenylalanine + AMP + diphosphate (EC 6.3; RXN-9084)
   enzyme: indole-3-acetyl-phenylalanine synthetase, encoded by DRNTG_08891, DRNTG_09316, DRNTG_09317, DRNTG_18743, DRNTG_35134, DRNTG_24189, DRNTG_02468, DRNTG_02469, DRNTG_04792, DRNTG_27733
2. (indol-3-yl)acetate + L-valine + ATP => H+ + indole-3-acetyl-valine + AMP + diphosphate (EC 6.3; RXN-9083)
   enzyme: indole-3-acetyl-valine synthetase, encoded by DRNTG_09316, DRNTG_09317, DRNTG_18743, DRNTG_35134, DRNTG_24189, DRNTG_02468, DRNTG_02469, DRNTG_04792, DRNTG_27733
3. (indol-3-yl)acetate + L-glutamine + ATP => H+ + indole-3-acetyl-glutamine + AMP + diphosphate (EC 6.3; RXN-2948)
   enzyme: indole-3-acetyl-glutamine synthetase, encoded by DRNTG_08891, DRNTG_09316, DRNTG_09317, DRNTG_35134, DRNTG_02468, DRNTG_02469, DRNTG_27733
   follows step 1
4. (indol-3-yl)acetate + L-glutamate + ATP => H+ + indole-3-acetyl-glutamate + AMP + diphosphate (EC 6.3; RXN-2947)
   enzyme: indole-3-acetyl-glutamate synthetase, encoded by DRNTG_08891, DRNTG_09316, DRNTG_09317, DRNTG_18743, DRNTG_35134, DRNTG_24189, DRNTG_02468, DRNTG_02469, DRNTG_04792, DRNTG_27733
   follows step 1, 2
5. (indol-3-yl)acetate + L-aspartate + ATP => H+ + indole-3-acetyl-L-aspartate + AMP + diphosphate (EC 6.3; RXN-2946)
   enzyme: indole-3-acetyl-aspartate synthetase, encoded by DRNTG_08891, DRNTG_09316, DRNTG_09317, DRNTG_18743, DRNTG_35134, DRNTG_24189, DRNTG_02468, DRNTG_02469, DRNTG_04792, DRNTG_27733
   follows step 1, 2, 3
6. (indol-3-yl)acetate + L-alanine + ATP => H+ + indole-3-acetyl-L-alanine + AMP + diphosphate (EC 6.3; RXN-2944)
   enzyme: indole-3-acetyl-alanine synthetase, encoded by DRNTG_08891, DRNTG_09316, DRNTG_09317, DRNTG_35134, DRNTG_02468, DRNTG_02469, DRNTG_27733
   follows step 1, 2, 3, 4
7. (indol-3-yl)acetate + L-leucine + ATP => H+ + indole-3-acetyl-L-leucine + diphosphate + AMP (EC 6.3; RXN-2945)
   no enzyme is linked to this step in the database
   follows step 1, 2, 3, 4, 5

Genes (10): DRNTG_08891, DRNTG_09316, DRNTG_09317, DRNTG_18743, DRNTG_35134, DRNTG_24189, DRNTG_02468, DRNTG_02469, DRNTG_04792, DRNTG_27733

Identifier: PWY-6219
Synonyms: IAA-amino acid conjugate biosynthesis; indole-3-acetyl-amino acid conjugate biosynthesis; IAA-amide conjugate biosynthesis
Pathway class: Indole-3-acetate Inactivation
Evidence in the reference record: experimental
References: PMID 15659623

Summary (from the reference record of this pathway):
Indole-3-acetic acid (IAA), a prevalent form of auxin, is an important phytohormone that affects many aspects of plant development throughout the whole plant life cycle. IAA also plays a crucial role in allowing plants to respond to the biotic and abiotic stimuli they encounter [PMID 15749753]. IAA is subject to a number of biochemical modifications that regulate its activity and allow plants to fine tune their levels of active auxin [PMID 15749753]. IAA can be conjugated to a number of amino acids through the activity of enzymes with structural similarity to the firefly luciferase family of adenylate forming enzymes [PMID 15659623]. Some of these amino acid modifications can be reversed through the activity of amido hydrolases [PMID 7792259, 10072397], suggesting that some compounds, such as IAA-alanine and IAA-leucine, are storage forms of auxin that can be metabolized to contribute to the pool of free auxin [PMID 15659623]. Other IAA-amino acid conjugates, such as IAA-aspartate, are targeted for further breakdown ([PMID 9733548] (see indole-3-acetate degradation IV) and act as intermediates in IAA catabolic pathways. Given the importance of auxin homeostatic maintenance, the transcripts encoding several IAA-amido synthetases are up-regulated in response to applications of free auxin (rev in [PMID 15659623]). Together with an array of other IAA-based modification pathways (see superpathway of indole-3-acetate conjugate biosynthesis), IAA-amino acid conjugation appears to play a vital role in regulating the active levels of a potent phytohormone.
